Organism: Oricola thermophila. Proteins placed by automatic annotation (unreviewed entries).

Sub-pathway: L-histidine from 5-phospho-alpha-D-ribose 1-diphosphate
Step 1 of 9: ATP phosphoribosyltransferase (EC 2.4.2.17). Genes: HTY61_12595 (A0A6N1VEE7)
  1-(5-phospho-beta-D-ribosyl)-ATP + diphosphate = 5-phospho-alpha-D-ribose 1-diphosphate + ATP [RHEA:18473]
Step 2 of 9: phosphoribosyl-ATP diphosphatase (EC 3.6.1.31). Genes: hisE (HTY61_15820, A0A6N1VK86)
  1-(5-phospho-beta-D-ribosyl)-ATP + H2O = 1-(5-phospho-beta-D-ribosyl)-5'-AMP + diphosphate + H(+) [RHEA:22828]
Step 3 of 9: phosphoribosyl-AMP cyclohydrolase (EC 3.5.4.19); phosphoribosyl-ATP diphosphatase (EC 3.6.1.31). Genes: hisI (HTY61_06210, A0A6N1VG07)
  1-(5-phospho-beta-D-ribosyl)-5'-AMP + H2O = 1-(5-phospho-beta-D-ribosyl)-5-[(5-phospho-beta-D-ribosylamino)methylideneamino]imidazole-4-carboxamide [RHEA:20049]
  1-(5-phospho-beta-D-ribosyl)-ATP + H2O = 1-(5-phospho-beta-D-ribosyl)-5'-AMP + diphosphate + H(+) [RHEA:22828]
Step 4 of 9: 1-(5-phosphoribosyl)-5-[(5-phosphoribosylamino)methylideneamino]imidazole-4-carboxamide isomerase (EC 5.3.1.16). Genes: hisA (HTY61_15830, A0A6N1VG54)
  1-(5-phospho-beta-D-ribosyl)-5-[(5-phospho-beta-D-ribosylamino)methylideneamino]imidazole-4-carboxamide = 5-[(5-phospho-1-deoxy-D-ribulos-1-ylimino)methylamino]-1-(5-phospho-beta-D-ribosyl)imidazole-4-carboxamide [RHEA:15469]
Step 5 of 9: imidazole glycerol-phosphate synthase (EC 4.3.2.10). Genes: hisF (HTY61_15825, A0A6N1VH78)
  5-[(5-phospho-1-deoxy-D-ribulos-1-ylimino)methylamino]-1-(5-phospho-beta-D-ribosyl)imidazole-4-carboxamide + L-glutamine = D-erythro-1-(imidazol-4-yl)glycerol 3-phosphate + 5-amino-1-(5-phospho-beta-D-ribosyl)imidazole-4-carboxamide + L-glutamate + H(+) [RHEA:24793]
Step 5 of 9: imidazole glycerol-phosphate synthase (EC 4.3.2.10); glutaminase (EC 3.5.1.2). Genes: hisH (HTY61_15835, A0A6N1VJA1)
  5-[(5-phospho-1-deoxy-D-ribulos-1-ylimino)methylamino]-1-(5-phospho-beta-D-ribosyl)imidazole-4-carboxamide + L-glutamine = D-erythro-1-(imidazol-4-yl)glycerol 3-phosphate + 5-amino-1-(5-phospho-beta-D-ribosyl)imidazole-4-carboxamide + L-glutamate + H(+) [RHEA:24793]
  L-glutamine + H2O = L-glutamate + NH4(+) [RHEA:15889]
Step 6 of 9: imidazoleglycerol-phosphate dehydratase (EC 4.2.1.19). Genes: hisB (HTY61_15845, A0A6N1VLI6)
  D-erythro-1-(imidazol-4-yl)glycerol 3-phosphate = 3-(imidazol-4-yl)-2-oxopropyl phosphate + H2O [RHEA:11040]
Step 7 of 9: histidinol-phosphate transaminase (EC 2.6.1.9). Genes: hisC (HTY61_17610, A0A6N1VI71)
  L-histidinol phosphate + 2-oxoglutarate = 3-(imidazol-4-yl)-2-oxopropyl phosphate + L-glutamate [RHEA:23744]
Step 8 of 9: histidinol-phosphatase (EC 3.1.3.15). Genes: hisN (HTY61_18835, A0A6N1VMZ2)
  L-histidinol phosphate + H2O = L-histidinol + phosphate [RHEA:14465]
Step 9 of 9: histidinol dehydrogenase (EC 1.1.1.23). Genes: hisD (HTY61_01260, A0A6N1V8E1)
  L-histidinol + 2 NAD(+) + H2O = L-histidine + 2 NADH + 3 H(+) [RHEA:20641]

Pathway: L-histidine biosynthesis (amino-acid biosynthesis) in Oricola thermophila.
